# Galactose metabolism - Xanthomonas translucens pv. undulosa
KEGG pathway xtn00052
Organism: Xanthomonas translucens pv. undulosa (Prokaryotes > Bacteria > other Gammaproteobacteria > Xanthomonas)
Projected from a reference pathway through KEGG orthologs, so not all of it need apply to this organism.
Class: Metabolism > Carbohydrate metabolism

## Galactonate degradation, De Ley-Doudoroff pathway, galactonate => glycerate-3P (module M00552, complete in this genome)
Step 1: D-Galactonate => 2-Dehydro-3-deoxy-D-galactonate. D-Galactonate <=> 2-Dehydro-3-deoxy-D-galactonate + H2O (R03033, EC 4.2.1.6). Catalysed by galactonate dehydratase: FD63_10755.
Step 2: 2-Dehydro-3-deoxy-D-galactonate => 2-Dehydro-3-deoxy-6-phospho-D-galactonate. ATP + 2-Dehydro-3-deoxy-D-galactonate <=> ADP + 2-Dehydro-3-deoxy-6-phospho-D-galactonate (R03387, EC 2.7.1.58). Catalysed by 2-dehydro-3-deoxygalactonokinase: FD63_10765.
Step 3: 2-Dehydro-3-deoxy-6-phospho-D-galactonate => D-Glyceraldehyde 3-phosphate. 2-Dehydro-3-deoxy-6-phospho-D-galactonate <=> Pyruvate + D-Glyceraldehyde 3-phosphate (R01064, EC 4.1.2.21). Catalysed by 2-dehydro-3-deoxyphosphogalactonate aldolase: FD63_10750.
Step 4: D-Glyceraldehyde 3-phosphate => 3-Phospho-D-glyceroyl phosphate. D-Glyceraldehyde 3-phosphate + Orthophosphate + NAD+ <=> 3-Phospho-D-glyceroyl phosphate + NADH + H+ (R01061, EC 1.2.1.12). Catalysed by glyceraldehyde 3-phosphate dehydrogenase (phosphorylating): FD63_14920.
Step 5: 3-Phospho-D-glyceroyl phosphate => 3-Phospho-D-glycerate. ATP + 3-Phospho-D-glycerate <=> ADP + 3-Phospho-D-glyceroyl phosphate (R01512, EC 2.7.2.3). Catalysed by phosphoglycerate kinase: FD63_14885.

## Further reactions
- D-Galactose <=> alpha-D-Galactose (R10619, EC 5.1.3.3). Catalysed by aldose 1-epimerase: FD63_05700.
- D-Tagatose 6-phosphate <=> D-Tagatose 1,6-bisphosphate. D-Tagatose 6-phosphate + ATP <=> D-Tagatose 1,6-bisphosphate + ADP (R03236, EC 2.7.1.11). Catalysed by ATP-dependent phosphofructokinase / diphosphate-dependent phosphofructokinase: FD63_15265.
- Lactose => alpha-D-Glucose + D-Galactose. Lactose + H2O <=> alpha-D-Glucose + D-Galactose (R01678, EC 3.2.1.23). Catalysed by beta-galactosidase: FD63_06055, FD63_15770.
- alpha-D-Glucose <=> alpha-D-Glucose 6-phosphate. ATP + alpha-D-Glucose <=> ADP + alpha-D-Glucose 6-phosphate (R01786, EC 2.7.1.2). Catalysed by glucokinase: FD63_09050, FD63_13650.
- Galactan => D-Galactose. Galactan + H2O <=> D-Galactose + Galactan (R01105, EC 3.2.1.23). Catalysed by beta-galactosidase: FD63_06055, FD63_15770; beta-galactosidase: FD63_13705, FD63_17425.
- Sucrose => D-Glucose + D-Fructose. Sucrose + H2O <=> D-Fructose + D-Glucose (R00801, EC 3.2.1.20). Catalysed by alpha-glucosidase: FD63_05670.
- D-Glucose 1-phosphate <=> UDP-glucose. UTP + D-Glucose 1-phosphate <=> Diphosphate + UDP-glucose (R00289, EC 2.7.7.9). Catalysed by UTP--glucose-1-phosphate uridylyltransferase: FD63_09430.
- D-Glucose 1-phosphate <=> alpha-D-Glucose 6-phosphate (R00959, EC 5.4.2.2). Catalysed by phosphomannomutase / phosphoglucomutase: FD63_01870, FD63_16520.

## Modules complete in this genome
- Galactonate degradation, De Ley-Doudoroff pathway, galactonate => glycerate-3P (M00552)
